# Porphyrin metabolism - Candidatus Fluviicola riflensis
KEGG pathway flu00860
Organism: Candidatus Fluviicola riflensis (Prokaryotes > Bacteria > Bacteroidota > Fluviicola)
The steps and any description are KEGG's general ones. This genome's genes are matched to them by orthology.
Class: Metabolism > Metabolism of cofactors and vitamins

Porphyrins are a group of chemical compounds with the backbone ring structure consisting of four linked pyrrole units. Metal complexes of porphyrins, as well as those of corrinoids with the one-carbon shorter ring structure, play important biological roles. They include iron-containing heme, magnesium-containing chlorophyll, nickel-containing coenzyme F430 and cobalt-containing cobamide (such as vitamin B12 coenzyme) as shown in this map.

Heme biosynthesis, plants and bacteria, glutamate => heme (module M00121, complete in this genome)
(1) L-Glutamate => L-Glutamyl-tRNA(Glu). tRNA(Glu) + L-Glutamate + ATP <=> L-Glutamyl-tRNA(Glu) + Diphosphate + AMP (R05578, EC 6.1.1.17). Catalysed by glutamyl-tRNA synthetase: CHH17_18640.
(2) L-Glutamyl-tRNA(Glu) => (S)-4-Amino-5-oxopentanoate. L-Glutamyl-tRNA(Glu) + NADPH + H+ <=> (S)-4-Amino-5-oxopentanoate + tRNA(Glu) + NADP+ (R04109, EC 1.2.1.70). Catalysed by glutamyl-tRNA reductase: hemA (CHH17_17325).
(3) (S)-4-Amino-5-oxopentanoate => 5-Aminolevulinate. 5-Aminolevulinate <=> (S)-4-Amino-5-oxopentanoate (R02272, EC 5.4.3.8). Catalysed by glutamate-1-semialdehyde 2,1-aminomutase: CHH17_13935, hemL (CHH17_19245).
(4) 5-Aminolevulinate => Porphobilinogen. 2 5-Aminolevulinate <=> Porphobilinogen + 2 H2O (R00036, EC 4.2.1.24). Catalysed by porphobilinogen synthase: CHH17_08150.
(5) Porphobilinogen => Hydroxymethylbilane. 4 Porphobilinogen + H2O <=> Hydroxymethylbilane + 4 Ammonia (R00084, EC 2.5.1.61). Catalysed by hydroxymethylbilane synthase: CHH17_17330.
(6) Hydroxymethylbilane => Uroporphyrinogen III. Hydroxymethylbilane <=> Uroporphyrinogen III + H2O (R03165, EC 4.2.1.75). Catalysed by uroporphyrinogen-III synthase: CHH17_16815, CHH17_17335.
(7) Uroporphyrinogen III => Coproporphyrinogen III. Uroporphyrinogen III <=> Coproporphyrinogen III + 4 CO2 (R03197, EC 4.1.1.37). Catalysed by uroporphyrinogen decarboxylase: hemE (CHH17_11855).
(8) Coproporphyrinogen III => Protoporphyrinogen IX. Coproporphyrinogen III + Oxygen <=> Protoporphyrinogen IX + 2 CO2 + 2 H2O (R03220, EC 1.3.3.3). Catalysed by coproporphyrinogen III oxidase: CHH17_05285. Alternatively: Coproporphyrinogen III + 2 S-Adenosyl-L-methionine <=> Protoporphyrinogen IX + 2 CO2 + 2 L-Methionine + 2 5'-Deoxyadenosine (R06895, EC 1.3.98.3). Catalysed by oxygen-independent coproporphyrinogen III oxidase: hemN (CHH17_17145).
(9) Protoporphyrinogen IX => Protoporphyrin. Protoporphyrinogen IX + 3 Acceptor <=> Protoporphyrin + 3 Reduced acceptor (R12605, EC 1.3.99.-). Catalysed by protoporphyrinogen IX oxidase: CHH17_00615.
(10) Protoporphyrin => Heme. Protoporphyrin + Fe2+ <=> Heme + 2 H+ (R00310, EC 4.98.1.1). Catalysed by protoporphyrin/coproporphyrin ferrochelatase: CHH17_02595.

Further reactions
* Uroporphyrinogen III => Precorrin 2. 2 S-Adenosyl-L-methionine + Uroporphyrinogen III <=> 2 S-Adenosyl-L-homocysteine + Precorrin 2 (R03194, EC 2.1.1.107). Catalysed by uroporphyrin-III C-methyltransferase: cobA (CHH17_07055).
* Cob(II)yrinate a,c diamide => Adenosyl cobyrinate a,c diamide. 2 ATP + 2 Cob(II)yrinate a,c diamide + [Reduced NADPH---hemoprotein reductase] <=> 2 Triphosphate + 2 Adenosyl cobyrinate a,c diamide + [Oxidized NADPH---hemoprotein reductase] (R12184, EC 2.5.1.17). Catalysed by cob(I)alamin adenosyltransferase: CHH17_11355.
* Coproporphyrin III => Fe-coproporphyrin III. Fe-coproporphyrin III + 2 H+ <=> Coproporphyrin III + Fe2+ (R11329, EC 4.99.1.9). Catalysed by protoporphyrin/coproporphyrin ferrochelatase: CHH17_02595.
* Cob(I)yrinate a,c diamide => Adenosyl cobyrinate a,c diamide. Cob(I)yrinate a,c diamide + ATP <=> Adenosyl cobyrinate a,c diamide + Triphosphate (R05220, EC 2.5.1.17). Catalysed by cob(I)alamin adenosyltransferase: CHH17_11355.
* Uroporphyrinogen I => Coproporphyrinogen I. Uroporphyrinogen I <=> Coproporphyrinogen I + 4 CO2 (R04972, EC 4.1.1.37). Catalysed by uroporphyrinogen decarboxylase: hemE.
* Heme => Heme O. Heme + H2O + trans,trans-Farnesyl diphosphate <=> Heme O + Diphosphate (R07411, EC 2.5.1.141). Catalysed by heme o synthase: cyoE (CHH17_00095).
* Heme O => Heme A. Heme O + H2O + 2 Acceptor <=> Heme A + 2 Reduced acceptor (R07412, EC 1.17.99.9). Catalysed by heme a synthase: CHH17_11110.
* Cob(I)alamin => Cobamide coenzyme. ATP + Cob(I)alamin <=> Triphosphate + Cobamide coenzyme (R01492, EC 2.5.1.17). Catalysed by cob(I)alamin adenosyltransferase: CHH17_11355.
* Cobinamide => Adenosyl cobinamide. ATP + Cobinamide <=> Triphosphate + Adenosyl cobinamide (R07268, EC 2.5.1.17). Catalysed by cob(I)alamin adenosyltransferase: CHH17_11355.

Compounds on the reference map, across all species
L-Glutamate; Heme; Glycine; L-Threonine; Cobamide coenzyme; 5-Aminolevulinate; Bilirubin; Biliverdin; Cytochrome c; Cob(II)alamin; Siroheme; Cob(I)alamin; Porphobilinogen; Aquacob(III)alamin; Hydroxymethylbilane; Uroporphyrinogen III; Protoporphyrinogen IX; Hemoglobin; Chlorophyllide; Protoporphyrin; Precorrin 2; Uroporphyrin III; 4,5-Dioxopentanoate; Cyanocobalamin; Protochlorophyllide; L-Glutamyl-tRNA(Glu); Transferrin[Fe(II)]2; Dimethylbenzimidazole; Transferrin[Fe(III)]2; (R)-1-Aminopropan-2-ol; Coproporphyrinogen III; Aminoimidazole ribotide; Magnesium protoporphyrin; (S)-4-Amino-5-oxopentanoate; D-1-Aminopropan-2-ol O-phosphate; Magnesium protoporphyrin monomethyl ester; N1-(5-Phospho-alpha-D-ribosyl)-5,6-dimethylbenzimidazole; Chlorophyll a; Chlorophyll b; Uroporphyrinogen I; Uroporphyrin I; Coproporphyrinogen I; Coproporphyrin I; Coproporphyrin III; Precorrin 3A; Cobyrinate; Cobinamide; alpha-Ribazole; Coenzyme F430; Sirohydrochlorin; Apoferritin; Apotransferrin; Oxyhemoglobin; Myoglobin; Cytochrome a; Catalase; Peroxidase; (3Z)-Phycocyanobilin; Bilirubin beta-diglucuronide; L-Urobilinogen; I-Urobilinogen; D-Urobilinogen; L-Urobilin; Urobilin; D-Urobilin; Pheophytin a; Bacteriopheophytin; (3Z)-Phycoerythrobilin; (3Z)-Phytochromobilin; Precorrin 6Y; Precorrin 6X; Hydrogenobyrinate; Precorrin 3B; Precorrin 4; Precorrin 8X; Precorrin 5; Hydrogenobyrinate a,c diamide; Cob(II)yrinate a,c diamide; Cob(I)yrinate a,c diamide; Adenosyl cobyrinate a,c diamide; Adenosyl cobyrinate hexaamide; Adenosyl cobinamide; Adenosyl cobinamide phosphate; Adenosine-GDP-cobinamide; Bacteriochlorophyll a; Bacteriochlorophyll b; Cobalt-sirohydrochlorin; Cobalt-precorrin 4; Cobalt-precorrin 6; Cobalt-dihydro-precorrin 6; Cobalt-precorrin 8; 15,16-Dihydrobiliverdin; 13(1)-Hydroxy-magnesium-protoporphyrin IX 13-monomethyl ester; 13(1)-Oxo-magnesium-protoporphyrin IX 13-monomethyl ester; Divinylprotochlorophyllide; Divinyl chlorophyllide a; Divinylchlorophyll a; Zn-Bacteriochlorophyll a; L-Threonine O-3-phosphate; Fe2+; Fe3+; Heme A; Heme O; Cobalt-precorrin 5A; Cobalt-precorrin 5B; Cobalt-precorrin 7; 7(1)-Hydroxychlorophyllide a; Chlorophyllide b; Cobalt-factor III; Pheophorbide a; Red chlorophyll catabolite; Pyropheophorbide a; Primary fluorescent chlorophyll catabolite; 7(1)-Hydroxychlorophyll a; 3-Vinylbacteriochlorophyllide a; 3-Hydroxyethylbacteriochlorophyllide a; 3-Hydroxyethylchlorophyllide a; Bacteriochlorophyllide a; Bacteriochlorophyllide b; 8-Ethyl-12-methyl-3-vinylbacteriochlorophyllide d; Bacteriochlorophyllide d; Bacteriochlorophyllide c; Bacteriochlorophyll d; Bacteriochlorophyll c; Ferritin; 5-Oxo-delta-bilirubin; Geranylgeranyl bacteriochlorophyllide a; Fe-coproporphyrin III; 8,12-Diethyl-3-vinylbacteriochlorophyllide d; 12-Ethyl-8-propyl-3-vinylbacteriochlorophyllide d; 12-Ethyl-8-isobutyl-3-vinylbacteriochlorophyllide d; 8-Ethyl-12-methylbacteriochlorophyllide d; 8,12-Diethylbacteriochlorophyllide d; 12-Ethyl-8-propylbacteriochlorophyllide d; 12-Ethyl-8-isobutylbacteriochlorophyllide d; Geranylgeranyl bacteriochlorophyllide b; Nickel-sirohydrochlorin; Nickel-sirohydrochlorin a,c-diamide; 15,17(3)-Seco-F430-17(3)-acid; Bacteriochlorophyllide e; Biliverdin-IX-delta; Biliverdin-IX-beta; 5-Hydroxybenzimidazole; 12,18-Didecarboxysiroheme; Dihydro-heme d1; Heme d1; 5-Methoxybenzimidazole; 5-Methoxy-6-methylbenzimidazole

Modules complete in this genome
* Heme biosynthesis, plants and bacteria, glutamate => heme (M00121)

Related pathways
* Purine metabolism; Alanine, aspartate and glutamate metabolism; Glycine, serine and threonine metabolism; Riboflavin metabolism
